A KEGG organism pathway
Organism: Cronobacter condimenti (Prokaryotes > Bacteria > Enterobacteria > Cronobacter)
Projected from a reference pathway through KEGG orthologs, so not all of it need apply to this organism.

Interactions and regulation (reference wiring, genes placed by orthology):
* AFK62_14335 [ptsI] activates AFK62_14330 [ptsH] by phosphorylation.
* AFK62_14330 [ptsH] activates the complex of AFK62_14340 [crr] + AFK62_07860 [ptsG], AFK62_05960 [nagE], the complex of AFK62_09110 [malX]/AFK62_14755 [malX]/AFK62_15740 [malX] + AFK62_14340 [crr], AFK62_02435 [scrA]/AFK62_14920 [scrA], AFK62_06465 [bglF]/AFK62_20405 [bglF]/AFK62_20575 [bglF], the complex of AFK62_02935 [ascF] + AFK62_14340 [crr], the complex of AFK62_17100 [treB] + AFK62_14340 [crr], AFK62_14340 [crr], the complex of AFK62_03035 [celB] group (AFK62_03035 [celB], AFK62_08515 [celB], AFK62_08905 [celB], AFK62_16010 [celB], AFK62_16980 [celB]) + AFK62_01710 [celA]/AFK62_16000 [celA]/AFK62_16975 [celA] + AFK62_01705 [celC]/AFK62_16985 [celC], AFK62_00800 [mtlA], the complex of AFK62_11390 [manZ] + AFK62_11385 [manY] + AFK62_11380 [manX] and AFK62_05515 [ptsG] by phosphorylation.
* The complex of AFK62_14340 [crr] + AFK62_07860 [ptsG] is linked to D-Glucose 6-phosphate (relation type not given).
* The complex of AFK62_11390 [manZ] + AFK62_11385 [manY] + AFK62_11380 [manX] is linked to D-Mannose 6-phosphate (relation type not given).
* AFK62_05515 [ptsG] is linked to D-Glucose 6-phosphate (relation type not given).
* AFK62_05960 [nagE] is linked to N-Acetyl-D-glucosamine 6-phosphate (relation type not given).
* The complex of AFK62_09110 [malX]/AFK62_14755 [malX]/AFK62_15740 [malX] + AFK62_14340 [crr] is linked to Maltose 6'-phosphate/D-Glucose 6-phosphate (relation type not given).
* AFK62_06465 [bglF]/AFK62_20405 [bglF]/AFK62_20575 [bglF] is linked to Arbutin 6-phosphate/Salicin 6-phosphate (relation type not given).
* AFK62_02435 [scrA]/AFK62_14920 [scrA] is linked to Sucrose 6-phosphate (relation type not given).
* The complex of AFK62_02935 [ascF] + AFK62_14340 [crr] is linked to Arbutin 6-phosphate/Salicin 6-phosphate/6-Phospho-beta-D-glucosyl-(1,4)-D-glucose (relation type not given).
* AFK62_14340 [crr] is linked to N-Acetylmuramic acid 6-phosphate (relation type not given).
* The complex of AFK62_17100 [treB] + AFK62_14340 [crr] is linked to alpha,alpha'-Trehalose 6-phosphate (relation type not given).
* AFK62_00800 [mtlA] is linked to D-Mannitol 1-phosphate (relation type not given).
* The complex of AFK62_03035 [celB] group + AFK62_01710 [celA]/AFK62_16000 [celA]/AFK62_16975 [celA] + AFK62_01705 [celC]/AFK62_16985 [celC] is linked to N,N'-Diacetylchitobiose 6'-phosphate/6-Phospho-beta-D-glucosyl-(1,4)-D-glucose (relation type not given).
* AFK62_14335 [ptsI] activates AFK62_12980 [fruB]/AFK62_14330 [ptsH] by phosphorylation.
* AFK62_12980 [fruB]/AFK62_14330 [ptsH] activates AFK62_12970 [fruA] by phosphorylation.
* D-Glucose is linked to the complex of AFK62_14340 [crr] + AFK62_07860 [ptsG] (relation type not given).
* D-Mannose is linked to the complex of AFK62_11390 [manZ] + AFK62_11385 [manY] + AFK62_11380 [manX] (relation type not given).
* fruK is linked to beta-D-Fructose 1,6-bisphosphate (relation type not given).
* N-Acetyl-D-glucosamine is linked to AFK62_05960 [nagE] (relation type not given).
* Maltose/D-Glucose is linked to the complex of AFK62_09110 [malX]/AFK62_14755 [malX]/AFK62_15740 [malX] + AFK62_14340 [crr] (relation type not given).
* D-Glucose/D-Glucoside is linked to AFK62_05515 [ptsG] (relation type not given).
* AFK62_15940 [ptsP] activates AFK62_02090 [ptsO] by phosphorylation.
* AFK62_02090 [ptsO] activates AFK62_02100 [ptsN] by phosphorylation.
* Sucrose is linked to AFK62_02435 [scrA]/AFK62_14920 [scrA] (relation type not given).
* Arbutin/Salicin is linked to AFK62_06465 [bglF]/AFK62_20405 [bglF]/AFK62_20575 [bglF] (relation type not given).
* Arbutin/Salicin/Cellobiose is linked to the complex of AFK62_02935 [ascF] + AFK62_14340 [crr] (relation type not given).
* Nitrogen is linked to AFK62_02100 [ptsN] (relation type not given).
* alpha,alpha-Trehalose is linked to the complex of AFK62_17100 [treB] + AFK62_14340 [crr] (relation type not given).
* N-Acetylmuramate is linked to AFK62_14340 [crr] (relation type not given).
* Mannitol is linked to AFK62_00800 [mtlA] (relation type not given).
* Cellobiose/Chitobiose is linked to the complex of AFK62_03035 [celB] group + AFK62_01710 [celA]/AFK62_16000 [celA]/AFK62_16975 [celA] + AFK62_01705 [celC]/AFK62_16985 [celC] (relation type not given).

Genes:
* AFK62_14335: phosphoenolpyruvate-protein phosphotransferase [K08483; EC 2.7.3.9]
* AFK62_14330: PTS sugar transporter [K02784]
* AFK62_05515: PTS N-acetylglucosamine transporter subunit IICB [K20118; EC 2.7.1.199]
* AFK62_14340: PTS glucose transporter subunit IIA [K02777; EC 2.7.1.-]
* AFK62_07860: PTS glucose-specific subunit IIBC [K02779; EC 2.7.1.199]
* AFK62_05960: PTS N-acetyl glucosamine transporter subunit IIABC [K02804; EC 2.7.1.193]
* AFK62_09110: PTS sugar transporter subunit IIBC [K02791; EC 2.7.1.199, 2.7.1.208]
* AFK62_14755: PTS glucose transporter subunit IIBC [K02791; EC 2.7.1.199, 2.7.1.208]
* AFK62_15740: PTS glucose transporter subunit IIB [K02791; EC 2.7.1.199, 2.7.1.208]
* AFK62_02435: PTS sucrose transporter subunit IIBC [K02810; EC 2.7.1.211]
* AFK62_14920: PTS sugar transporter subunit IIC [K02810; EC 2.7.1.211]
* AFK62_06465: PTS beta-glucoside transporter subunit IIA [K02757; EC 2.7.1.-]
* AFK62_20405: PTS sugar transporter [K02757; EC 2.7.1.-]
* AFK62_20575: PTS beta-glucoside transporter subunit IIABC [K02757; EC 2.7.1.-]
* AFK62_02935: PTS cellobiose transporter subunit IIBC [K02753; EC 2.7.1.-]
* AFK62_17100: PTS maltose transporter subunit IIBC [K02819; EC 2.7.1.201]
* AFK62_00800: PTS mannitol transporter subunit IICBA [K02800; EC 2.7.1.197]
* AFK62_01705: PTS lactose transporter subunit IIA [K02759; EC 2.7.1.196, 2.7.1.205]
* AFK62_16985: molecular chaperone TorD [K02759; EC 2.7.1.196, 2.7.1.205]
* AFK62_01710: PTS cellobiose transporter subunit IIB [K02760; EC 2.7.1.196, 2.7.1.205]
* AFK62_16000: PTS cellobiose transporter subunit IIB [K02760; EC 2.7.1.196, 2.7.1.205]
* AFK62_16975: PTS lactose transporter subunit IIB [K02760; EC 2.7.1.196, 2.7.1.205]
* AFK62_03035: PTS cellobiose transporter subunit IIC [K02761]
* AFK62_08515: PTS cellobiose transporter subunit IIC [K02761]
* AFK62_08905: PTS cellobiose transporter subunit IIC [K02761]
* AFK62_16010: PTS lactose transporter subunit IIC [K02761]
* AFK62_16980: PTS cellobiose transporter subunit IIC [K02761]
* AFK62_11380: PTS mannose transporter subunit IIAB [K02794; EC 2.7.1.191]
* AFK62_11385: PTS mannose transporter subunit IIC [K02795]
* AFK62_11390: PTS mannose transporter subunit IID [K02796]
* AFK62_12980: bifunctional PTS fructose transporter subunit IIA/HPr protein [K11183; EC 2.7.1.202]
* AFK62_12970: PTS fructose transporter subunit IIBC [K02770; EC 2.7.1.202]
* fruK (AFK62_12975): 1-phosphofructokinase [K00882; EC 2.7.1.56]
* AFK62_15940: phosphoenolpyruvate-protein phosphotransferase [K08484; EC 2.7.3.9]
* AFK62_02090: phosphohistidinoprotein-hexose phosphotransferase [K08485]
* AFK62_02100: transcriptional regulator [K02806; EC 2.7.1.-]

The pathway described above: Phosphotransferase system (PTS) - Cronobacter condimenti
KEGG pathway ccon02060
Class: Environmental Information Processing > Membrane transport
